Organism: Streptomyces sparsogenes DSM 40356. Proteins placed by automatic annotation (unreviewed entries).

Member: aconitate hydratase (EC 4.2.1.3). Genes: SPAR_03706 (A0A1R1SRD2)
  citrate = D-threo-isocitrate [RHEA:10336]
Member: 3-isopropylmalate dehydratase (EC 4.2.1.33). Genes: leuC (SPAR_05425, A0A1R1SQF1)
  (2R,3S)-3-isopropylmalate = (2S)-2-isopropylmalate [RHEA:32287]

Pathway: propanoate degradation (organic acid metabolism) in Streptomyces sparsogenes DSM 40356.
